A KEGG organism pathway
Organism: Subtercola endophyticus (Prokaryotes > Bacteria > Actinomycetota > Subtercola)
Projected from a reference pathway through KEGG orthologs, so not all of it need apply to this organism.

Interactions and regulation (reference wiring, genes placed by orthology)
- Key: -> activation, -| inhibition, => induced expression, =| repressed expression, --- binding, -+- dissociation, ..> indirect effect, -/- lost interaction, ... state change.
- Orthophosphate is linked to LQ955_01595 [senX3] (relation type not given)
- LQ955_01595 [senX3] -> LQ955_01600 [regX3] (phosphorylation)
- LQ955_01600 [regX3] => pstS/LQ955_01250 [pstS]; LQ955_01595 [senX3]
- Potassium cation -> LQ955_19440 [kdpD]
- LQ955_19440 [kdpD] -> LQ955_19445 [kdpE] (phosphorylation)
- LQ955_19445 [kdpE] => kdpA; kdpB; kdpC
- LQ955_11710 [mtrB] -> LQ955_11715 [mtrA] (phosphorylation)
- LQ955_11715 [mtrA] => dnaA

Genes
- LQ955_01595: ATP-binding protein [K07768; EC 2.7.13.3]
- LQ955_01600: response regulator transcription factor [K07776]
- LQ955_01250: phosphate ABC transporter substrate-binding protein PstS [K02040]
- pstS (LQ955_19925): phosphate ABC transporter substrate-binding protein PstS [K02040]
- LQ955_19440: DUF4118 domain-containing protein [K07646; EC 2.7.13.3]
- LQ955_19445: response regulator transcription factor [K07667]
- kdpA (LQ955_19425): potassium-transporting ATPase subunit KdpA [K01546]
- kdpB (LQ955_19430): potassium-transporting ATPase subunit KdpB [K01547; EC 7.2.2.6]
- kdpC (LQ955_19435): potassium-transporting ATPase subunit KdpC [K01548]
- LQ955_06260: COX15/CtaA family protein [K02259; EC 1.17.99.9]
- LQ955_03990: trypsin-like peptidase domain-containing protein [K08372; EC 3.4.21.-]
- LQ955_11710: HAMP domain-containing histidine kinase [K07654; EC 2.7.13.3]
- LQ955_11715: response regulator transcription factor [K07670]
- dnaA (LQ955_15325): chromosomal replication initiator protein DnaA [K02313]
- LQ955_00140: CoA ester lyase [K01644; EC 4.1.3.34]
- LQ955_13920: CoA ester lyase [K01644; EC 4.1.3.34]
- LQ955_15035: CoA ester lyase [K01644; EC 4.1.3.34]
- LQ955_17430: CoA ester lyase [K01644; EC 4.1.3.34]
- LQ955_00460: response regulator transcription factor [K07693]
- LQ955_12280: TadA family conjugal transfer-associated ATPase [K02283; EC 7.4.2.8]
- LQ955_12275: hypothetical protein [K12510]
- LQ955_05435: glutamine synthetase family protein [K01915; EC 6.3.1.2]
- glnA (LQ955_05465): type I glutamate--ammonia ligase [K01915; EC 6.3.1.2]
- LQ955_05470: glutamine synthetase III [K01915; EC 6.3.1.2]
- LQ955_16930: glutamine synthetase family protein [K01915; EC 6.3.1.2]
- LQ955_10670: acetyl-CoA C-acetyltransferase [K00626; EC 2.3.1.9]
- LQ955_14055: acetyl-CoA C-acyltransferase [K00626; EC 2.3.1.9]
- LQ955_14945: acetyl-CoA C-acyltransferase [K00626; EC 2.3.1.9]
- LQ955_15065: acetyl-CoA C-acetyltransferase [K00626; EC 2.3.1.9]
- glsA (LQ955_05775): glutaminase A [K01425; EC 3.5.1.2]
- LQ955_08530: cytochrome ubiquinol oxidase subunit I [K00425; EC 7.1.1.7]
- cydB (LQ955_08525): cytochrome d ubiquinol oxidase subunit II [K00426; EC 7.1.1.7]

Compounds on the reference map, across all species
Oxygen; Orthophosphate; L-Glutamate; D-Glucose; Manganese; Oxaloacetate; Zinc cation; Succinate; L-Aspartate; L-Glutamine; Copper; Nitrite; D-Glucose 6-phosphate; Fumarate; (S)-Malate; Citrate; Acetoacetate; CO; Potassium cation; Nitrate; Hydrogen; Nickel; Magnesium cation; Ubiquinone; Nitric oxide; L-Noradrenaline; Nitrogen; L-Adrenaline; Menaquinone; L-Fucose; Trimethylamine N-oxide; Bacitracin; Tetrathionate; (3R)-3-Hydroxydodecanoyl-[acyl-carrier protein]; 2-Demethylmenaquinone; Fe-enterobactin; Vancomycin; Lead; Polymyxin B; N-(3-(S)-Hydroxybutyryl)homoserine lactone; 3-Hydroxy-palmitic acid methyl ester; Ramoplanin A2; Colistin sulfate; Fe3+; AI-2; 3',5'-Cyclic diGMP; CAI-1; 12-Methyltetradecanoic acid; cis-11-Methyl-2-dodecenoic acid; AIP-1; CSP; AIP-2; AIP-3; AIP-4; AgrD1 peptide

This pathway is Two-component system - Subtercola endophyticus.
KEGG pathway suba02020
Class: Environmental Information Processing > Signal transduction

Two-component signal transduction systems enable bacteria to sense, respond, and adapt to changes in their environment or in their intracellular state. Each two-component system consists of a sensor protein-histidine kinase (HK) and a response regulator (RR). In the prototypical two-component pathway, the sensor HK phosphorylates its own conserved His residue in response to a signal(s) in the environment. Subsequently, the phosphoryl group of HK is transferred onto a specific Asp residue on the RR. The activated RR can then effect changes in cellular physiology, often by regulating gene expression. Two-component pathways thus often enable cells to sense and respond to stimuli by inducing changes in transcription.

Related pathways
- Oxidative phosphorylation; Peptidoglycan biosynthesis; Nitrogen metabolism; Bacterial secretion system
